Tetrahydrofolate biosynthesis in Actinotignum schaalii FB123-CNA-2

Class: Cofactor biosynthesis. Proteins placed by automatic annotation (unreviewed entries).

Sub-pathway: 2-amino-4-hydroxy-6-hydroxymethyl-7,8-dihydropteridine diphosphate from 7,8-dihydroneopterin triphosphate
Step 4 of 4: 2-amino-4-hydroxy-6-hydroxymethyldihydropteridine diphosphokinase (EC 2.7.6.3); dihydroneopterin aldolase (EC 4.1.2.25). Genes: HMPREF9237_00161 (S2WL88)
  6-hydroxymethyl-7,8-dihydropterin + ATP = (7,8-dihydropterin-6-yl)methyl diphosphate + AMP + H(+) [RHEA:11412]
  7,8-dihydroneopterin = 6-hydroxymethyl-7,8-dihydropterin + glycolaldehyde [RHEA:10540]

Sub-pathway: 7,8-dihydrofolate from 2-amino-4-hydroxy-6-hydroxymethyl-7,8-dihydropteridine diphosphate and 4-aminobenzoate
Step 1 of 2: dihydropteroate synthase (EC 2.5.1.15). Genes: HMPREF9237_00162 (S2VR95)
  (7,8-dihydropterin-6-yl)methyl diphosphate + 4-aminobenzoate = 7,8-dihydropteroate + diphosphate [RHEA:19949]

Not placed at a step:
Other members. Genes: HMPREF9237_00013 (S2VP91)
